Organism: Physcomitrium patens
Source: MapMan bin assignment (PLAZA 5.0)

Genes assigned to this bin (1):
- LOC112278164 (GSH-induced LITAF domain protein)

MapMan bin: Multi-process regulation > Programmed Cell Death (PCD) system > LSD-interacting PCD regulatory protein (GILP)
Identifier: 27.2.2
Parent bin: Multi-process regulation > Programmed Cell Death (PCD) system
